Organism: Setaria italica
Source: MapMan bin assignment (PLAZA 5.0)

Genes assigned to this bin (1):
- Seita.9G407200

MapMan bin: DNA damage response > DNA damage sensing and signalling > DNA damage checkpoint activation > 9-1-1 DNA damage sensor complex > component RAD9
Identifier: 14.1.3.2.1
Parent bin: DNA damage response > DNA damage sensing and signalling > DNA damage checkpoint activation > 9-1-1 DNA damage sensor complex
